Organism: Helianthus annuus
Source: MapMan bin assignment (PLAZA 5.0)

Genes assigned to this bin (1):
- HanXRQChr05g0154041

MapMan bin: Lipid metabolism > lipid degradation > fatty acid degradation > glyoxylate cycle > malate synthase
Identifier: 5.7.3.6.4
Parent bin: Lipid metabolism > lipid degradation > fatty acid degradation > glyoxylate cycle
